L-kynurenine degradation in Streptomyces toyocaensis

Class: Amino-acid degradation. Proteins placed by automatic annotation (unreviewed entries).

Sub-pathway: L-alanine and anthranilate from L-kynurenine
Step 1 of 1: kynureninase (EC 3.7.1.3). Genes: kynU (BU52_14770, A0A081XS06)
  L-kynurenine + H2O = anthranilate + L-alanine + H(+) [RHEA:16813]
  3-hydroxy-L-kynurenine + H2O = 3-hydroxyanthranilate + L-alanine + H(+) [RHEA:25143]
